Chromatin organisation > nucleosome remodeling > SWR1 chromatin remodeling complex
Populus trichocarpa, MapMan bin assignment (PLAZA 5.0)

Identifier: 12.4.4
Parent bin: Chromatin organisation > nucleosome remodeling
Child terms with annotated genes: Chromatin organisation > nucleosome remodeling > SWR1 chromatin remodeling complex > ATPase component PIE1 (2); Chromatin organisation > nucleosome remodeling > SWR1 chromatin remodeling complex > component SWC2 (1); Chromatin organisation > nucleosome remodeling > SWR1 chromatin remodeling complex > component SWC6 (1); Chromatin organisation > nucleosome remodeling > SWR1 chromatin remodeling complex > component ARP6 (1); Chromatin organisation > nucleosome remodeling > SWR1 chromatin remodeling complex > helicase component RVB (4); Chromatin organisation > nucleosome remodeling > SWR1 chromatin remodeling complex > methylation reader component MBD9 (1); Chromatin organisation > nucleosome remodeling > SWR1 chromatin remodeling complex > SWR1/NuA4-complexes shared module (6)

Chromatin organisation > nucleosome remodeling > SWR1 chromatin remodeling complex > ATPase component PIE1 (2):
- LOC18094897 (protein PHOTOPERIOD-INDEPENDENT EARLY FLOWERING 1)
- LOC7478135 (protein PHOTOPERIOD-INDEPENDENT EARLY FLOWERING 1)

Chromatin organisation > nucleosome remodeling > SWR1 chromatin remodeling complex > component SWC2 (1):
LOC18095693

Chromatin organisation > nucleosome remodeling > SWR1 chromatin remodeling complex > component SWC6 (1):
- LOC7464714 (SWR1 complex subunit 6)

Chromatin organisation > nucleosome remodeling > SWR1 chromatin remodeling complex > component ARP6 (1):
LOC7459883

Chromatin organisation > nucleosome remodeling > SWR1 chromatin remodeling complex > helicase component RVB (4):
- LOC18098083 (ruvB-like protein 1)
- LOC18100100 (uncharacterized LOC18100100)
- LOC7468792 (uncharacterized LOC7468792)
- LOC7478571 (ruvB-like protein 1)

Chromatin organisation > nucleosome remodeling > SWR1 chromatin remodeling complex > methylation reader component MBD9 (1):
- LOC7496657 (methyl-CpG-binding domain-containing protein 9)

Chromatin organisation > nucleosome remodeling > SWR1 chromatin remodeling complex > SWR1/NuA4-complexes shared module (6):
- LOC18105693 (actin-related protein 4)
- LOC7453610 (transcription initiation factor TFIID subunit 14b)
- LOC7480178 (transcription initiation factor TFIID subunit 14b)
- LOC7487099 (actin-related protein 4)
- LOC7494288 (transcription initiation factor TFIID subunit 14b)
- LOC7495201 (SWR1-complex protein 4)
